L-histidine biosynthesis in Sulfurimonas sediminis

Class: Amino-acid biosynthesis. Proteins placed by automatic annotation (unreviewed entries).

Sub-pathway: L-histidine from 5-phospho-alpha-D-ribose 1-diphosphate
Step 1 of 9: ATP phosphoribosyltransferase (EC 2.4.2.17). Genes: hisG (FJR45_04795, A0A7M1B0M3)
  1-(5-phospho-beta-D-ribosyl)-ATP + diphosphate = 5-phospho-alpha-D-ribose 1-diphosphate + ATP [RHEA:18473]
Step 3 of 9: phosphoribosyl-AMP cyclohydrolase (EC 3.5.4.19); phosphoribosyl-ATP diphosphatase (EC 3.6.1.31). Genes: hisI (FJR45_10525, A0A7M1B3N9)
  1-(5-phospho-beta-D-ribosyl)-5'-AMP + H2O = 1-(5-phospho-beta-D-ribosyl)-5-[(5-phospho-beta-D-ribosylamino)methylideneamino]imidazole-4-carboxamide [RHEA:20049]
  1-(5-phospho-beta-D-ribosyl)-ATP + H2O = 1-(5-phospho-beta-D-ribosyl)-5'-AMP + diphosphate + H(+) [RHEA:22828]
Step 4 of 9: 1-(5-phosphoribosyl)-5-[(5-phosphoribosylamino)methylideneamino]imidazole-4-carboxamide isomerase (EC 5.3.1.16). Genes: hisA (FJR45_09900, A0A7M1B3A9)
  1-(5-phospho-beta-D-ribosyl)-5-[(5-phospho-beta-D-ribosylamino)methylideneamino]imidazole-4-carboxamide = 5-[(5-phospho-1-deoxy-D-ribulos-1-ylimino)methylamino]-1-(5-phospho-beta-D-ribosyl)imidazole-4-carboxamide [RHEA:15469]
Step 5 of 9: imidazole glycerol-phosphate synthase (EC 4.3.2.10). Genes: hisF (FJR45_12175, A0A7M1B4K0)
  5-[(5-phospho-1-deoxy-D-ribulos-1-ylimino)methylamino]-1-(5-phospho-beta-D-ribosyl)imidazole-4-carboxamide + L-glutamine = D-erythro-1-(imidazol-4-yl)glycerol 3-phosphate + 5-amino-1-(5-phospho-beta-D-ribosyl)imidazole-4-carboxamide + L-glutamate + H(+) [RHEA:24793]
Step 5 of 9: imidazole glycerol-phosphate synthase (EC 4.3.2.10); glutaminase (EC 3.5.1.2). Genes: hisH (FJR45_09905, A0A7M1B3J4)
  5-[(5-phospho-1-deoxy-D-ribulos-1-ylimino)methylamino]-1-(5-phospho-beta-D-ribosyl)imidazole-4-carboxamide + L-glutamine = D-erythro-1-(imidazol-4-yl)glycerol 3-phosphate + 5-amino-1-(5-phospho-beta-D-ribosyl)imidazole-4-carboxamide + L-glutamate + H(+) [RHEA:24793]
  L-glutamine + H2O = L-glutamate + NH4(+) [RHEA:15889]
Step 6 of 9: imidazoleglycerol-phosphate dehydratase (EC 4.2.1.19). Genes: hisB (FJR45_06310, A0A7M1B4G4)
  D-erythro-1-(imidazol-4-yl)glycerol 3-phosphate = 3-(imidazol-4-yl)-2-oxopropyl phosphate + H2O [RHEA:11040]
Step 7 of 9: histidinol-phosphate transaminase (EC 2.6.1.9). Genes: hisC (FJR45_09380, A0A7M1B333)
  L-histidinol phosphate + 2-oxoglutarate = 3-(imidazol-4-yl)-2-oxopropyl phosphate + L-glutamate [RHEA:23744]
Step 8 of 9: histidinol-phosphatase (EC 3.1.3.15). Genes: FJR45_10290 (A0A7M1B3R7)
  L-histidinol phosphate + H2O = L-histidinol + phosphate [RHEA:14465]
Step 9 of 9: histidinol dehydrogenase (EC 1.1.1.23). Genes: hisD (FJR45_09260, A0A7M1B386)
  L-histidinol + 2 NAD(+) + H2O = L-histidine + 2 NADH + 3 H(+) [RHEA:20641]
